Sulfur metabolism in Catonella massiliensis
Subsystem of 2799636.3 (emmamglass/ProbioticsAndWomensHealth), a genome-scale metabolic model of Catonella massiliensis. It holds 4 reactions and 4 genes.
The model file names no subsystems; reactions are grouped by the subsystem or pathway that their identifiers have in BiGG, VMH, KEGG or MetaCyc, so a group may be only a fragment of its pathway.
The model names genes by KEGG entries, such as pam:PANA_1376. These are probably homologs, not this organism's own genes.

- Alkanesulfonate + O2 + FMNH2 <=> H2O + FMN + Sulfite + RCHO in the cytosol. alkanesulfonate, reduced-FMN:oxygen oxidoreductase (EC 1.14.14.5), encoded by pam:PANA_1376.
- HCN + H2S2O3 <=> Thiocyanate + H+ + Sulfite in the cytosol. thiosulfate:cyanide sulfurtranserase (EC 2.8.1.1), encoded by ipo:Ilyop_2771.
- H2O + 3-phosphoadenylylsulfate => Phosphate + APS in the cytosol. 3'-Phospho-5'-Adenylyl Sulfate 3'-Phosphohydrolase (EC 3.1.3.7), encoded by csh:Closa_2980 or flm:MY04_2966.
- H2O + Homocysteine => NH3 + H+ + 2-Oxobutyrate + H2S in the cytosol. L-Homocysteine Hydrogen-Sulfide-Lyase (Deaminating; 2-Oxobutanoate-Forming) (EC 4.4.1.2), no gene assigned.